# Glutathione metabolism - Enterococcus saigonensis
KEGG pathway esg00480
Organism: Enterococcus saigonensis (Prokaryotes > Bacteria > Bacilli > Enterococcus)
Genes are placed on KEGG's reference pathway by orthology. The organism may not use every step.
Class: Metabolism > Metabolism of other amino acids

Reactions
  L-Glutamate => gamma-L-Glutamyl-L-cysteine. ATP + L-Glutamate + L-Cysteine <=> ADP + Orthophosphate + gamma-L-Glutamyl-L-cysteine (R00894, EC 6.3.2.2). Catalysed by glutamate---cysteine ligase / glutathione synthase: gshAB (EsVE80_22240).
  gamma-L-Glutamyl-L-cysteine => Glutathione. ATP + gamma-L-Glutamyl-L-cysteine + Glycine <=> ADP + Orthophosphate + Glutathione (R00497, EC 6.3.2.3). Catalysed by glutamate---cysteine ligase / glutathione synthase: gshAB.
  NADPH + Glutathione disulfide => NADP+ + Glutathione. 2 Glutathione + NADP+ <=> Glutathione disulfide + NADPH + H+ (R00115, EC 1.8.1.7). Catalysed by glutathione reductase (NADPH): gshR1 (EsVE80_01110), gshR4 (EsVE80_01850), gor2 (EsVE80_25480).
  Glutathione => Glutathione disulfide. Hydrogen peroxide + 2 Glutathione <=> Glutathione disulfide + 2 H2O (R00274, EC 1.11.1.9). Catalysed by glutathione peroxidase: bsaA (EsVE80_07440).
  NADP+ => NADPH. 6-Phospho-D-gluconate + NADP+ <=> D-Ribulose 5-phosphate + CO2 + NADPH + H+ (R01528, EC 1.1.1.44). Catalysed by 6-phosphogluconate dehydrogenase: gnd (EsVE80_15910).
  NADP+ => NADPH. beta-D-Glucose 6-phosphate + NADP+ <=> D-Glucono-1,5-lactone 6-phosphate + NADPH + H+ (R02736, EC 1.1.1.363, 1.1.1.49). Catalysed by glucose-6-phosphate 1-dehydrogenase: zwf (EsVE80_08460).
